Organism: Kalanchoe laxiflora
Source: KlaxifloraCyc enzyme list, placed on PMN pathways by enzyme name (computationally predicted pathway/genome database)

Reaction steps:
1. sucrose + UDP + H+ => UDP-α-D-glucose + β-D-fructofuranose (EC 2.4.1.13)
   enzyme: sucrose synthase, encoded by Kalax.0891s0003, Kalax.0175s0022, Kalax.0144s0052, Kalax.0236s0011, Kalax.0102s0019, Kalax.0041s0130, Kalax.0253s0056, Kalax.0373s0031, Kalax.0358s0027, Kalax.0282s0025, Kalax.0777s0002, Kalax.0007s0008, Kalax.0590s0007
2. UDP-α-D-glucose + diphosphate <=> α-D-glucopyranose 1-phosphate + UTP + H+ (EC 2.7.7.64, 2.7.7.9)
   no enzyme is linked to this step in the database
3. α-D-glucopyranose 1-phosphate <=> D-glucopyranose 6-phosphate (EC 5.4.2.2)
   enzyme: phosphoglucomutase, encoded by Kalax.0214s0028, Kalax.0417s0009, Kalax.0271s0026, Kalax.0388s0006, Kalax.0131s0019, Kalax.0237s0046, Kalax.0267s0033, Kalax.0028s0177, Kalax.0058s0032, Kalax.0058s0042
4. α-D-glucose 6-phosphate <=> β-D-fructofuranose 6-phosphate (EC 5.3.1.9)
   enzyme: glucose-6-phosphate isomerase, encoded by Kalax.0691s0010, Kalax.0103s0016, Kalax.0302s0035, Kalax.0133s0059, Kalax.0077s0084
5. β-D-fructofuranose + ATP => H+ + β-D-fructofuranose 6-phosphate + ADP (EC 2.7.1.4)
   enzyme: fructokinase, encoded by Kalax.0156s0025, Kalax.0147s0017, Kalax.0084s0103, Kalax.0026s0070, Kalax.0175s0030, Kalax.0153s0006, Kalax.0153s0034, Kalax.0033s0083, Kalax.0033s0111, Kalax.0294s0038, Kalax.0009s0130, Kalax.0143s0023, Kalax.0229s0004, Kalax.0440s0006, Kalax.0685s0016, Kalax.0061s0088, Kalax.0183s0043, Kalax.0096s0091, Kalax.0398s0023, Kalax.0307s0032, Kalax.0206s0018, Kalax.0139s0014, Kalax.0181s0012, Kalax.0182s0068, Kalax.0199s0069
   follows step 1

Genes (53): Kalax.0891s0003, Kalax.0175s0022, Kalax.0144s0052, Kalax.0236s0011, Kalax.0102s0019, Kalax.0041s0130, Kalax.0253s0056, Kalax.0373s0031, Kalax.0358s0027, Kalax.0282s0025, Kalax.0777s0002, Kalax.0007s0008, Kalax.0590s0007, Kalax.0214s0028, Kalax.0417s0009, Kalax.0271s0026, Kalax.0388s0006, Kalax.0131s0019, Kalax.0237s0046, Kalax.0267s0033, Kalax.0028s0177, Kalax.0058s0032, Kalax.0058s0042, Kalax.0691s0010, Kalax.0103s0016, Kalax.0302s0035, Kalax.0133s0059, Kalax.0077s0084, Kalax.0156s0025, Kalax.0147s0017, Kalax.0084s0103, Kalax.0026s0070, Kalax.0175s0030, Kalax.0153s0006, Kalax.0153s0034, Kalax.0033s0083, Kalax.0033s0111, Kalax.0294s0038, Kalax.0009s0130, Kalax.0143s0023, Kalax.0229s0004, Kalax.0440s0006, Kalax.0685s0016, Kalax.0061s0088, Kalax.0183s0043, Kalax.0096s0091, Kalax.0398s0023, Kalax.0307s0032, Kalax.0206s0018, Kalax.0139s0014, Kalax.0181s0012, Kalax.0182s0068, Kalax.0199s0069

This is the pathway sucrose degradation II (sucrose synthase)

Identifier: PWY-3801
Pathway class: Sucrose Degradation
Linked pathways: β-D-fructofuranose 6-phosphate -> glycolysis II (from fructose 6-phosphate)
Expected taxonomic range: Cyanobacteriota; Viridiplantae
Evidence in the reference record: experimental

Summary (from the reference record of this pathway):
Oxygen deprivation is a primary stress in plants subjected to flooding. Under low oxygen tensions, plants modify several aspects of their metabolism, in particular by shifting from respiratory to fermentative energy production. Increased activity of the ethanol fermentation pathway from pyruvate allows reoxidation of NADH produced in glycolysis, thus enabling the plant to generate ATP independent of oxidative phosphorylation [PMID 11787018]. Anaerobic treatment of maize seedling was shown to drastically alter the profile of total protein synthesis. In an anaerobic environment 20 proteins, which account for more than 70% of the total translation, are selectively synthesized [PMID 7418006]. Most of the anaerobic proteins identified were found to be enzymes of glycolysis or sugar-phosphate metabolism: sucrose synthase, aldolase, pyruvate decarboxylase, enolase, glucose-6-phosphate isomerase, glyceraldehyde-3-phosphate dehydrogenase, alcohol dehydrogenase [PMID 12509333]. Under anaerobic conditions, sucrose is mobilized from several other pathways to enter glycolysis via its conversion to glucose and fructose. Whereas in an aerobic environment the end-product of glycolysis: pyruvate, is metabolized into acetyl-CoA and carbon dioxide, under anaerobic conditions, pyruvate is metabolized to form either lactate or ethanol. Evidence suggests that the reduction of pyruvate to lactate by lactate dehydrogenase is a minor pathway. Indeed, the lowering of pH concomitant to lactate accumulation is likely to switch off lactate production whilst activating pyruvate decarboxylase involved in the conversion of pyruvate to acetaldehyde, in turn metabolized to ethanol by alcohol dehydrogenase.
